Organism: Streptomyces curacoi. Proteins placed by automatic annotation (unreviewed entries).

Sub-pathway: N(2)-acetyl-L-ornithine from L-glutamate
Step 1 of 4: amino-acid N-acetyltransferase (EC 2.3.1.1); glutamate N-acetyltransferase (EC 2.3.1.35). Genes: argJ (AQI70_26925, A0A117P169)
  L-glutamate + acetyl-CoA = N-acetyl-L-glutamate + CoA + H(+) [RHEA:24292]
  N(2)-acetyl-L-ornithine + L-glutamate = N-acetyl-L-glutamate + L-ornithine [RHEA:15349]
Step 2 of 4: acetylglutamate kinase (EC 2.7.2.8). Genes: argB (AQI70_26920, A0A117P171)
  N-acetyl-L-glutamate + ATP = N-acetyl-L-glutamyl 5-phosphate + ADP [RHEA:14629]
Step 3 of 4: N-acetyl-gamma-glutamyl-phosphate reductase (EC 1.2.1.38). Genes: argC (AQI70_26930, A0A117P180)
  N-acetyl-L-glutamate 5-semialdehyde + phosphate + NADP(+) = N-acetyl-L-glutamyl 5-phosphate + NADPH + H(+) [RHEA:21588]
Step 4 of 4: acetylornithine transaminase (EC 2.6.1.11). Genes: argD (AQI70_26915, A0A117P170)
  N(2)-acetyl-L-ornithine + 2-oxoglutarate = N-acetyl-L-glutamate 5-semialdehyde + L-glutamate [RHEA:18049]

Sub-pathway: carbamoyl phosphate from bicarbonate
Step 1 of 1: carbamoyl-phosphate synthase (glutamine-hydrolyzing) (EC 6.3.5.5). Genes: carA (AQI70_26395, A0A117P258)
  hydrogencarbonate + L-glutamine + 2 ATP + H2O = carbamoyl phosphate + L-glutamate + 2 ADP + phosphate + 2 H(+) [RHEA:18633]
  L-glutamine + H2O = L-glutamate + NH4(+) [RHEA:15889]
Step 1 of 1: carbamoyl-phosphate synthase (glutamine-hydrolyzing) (EC 6.3.5.5); carbamoyl-phosphate synthase (ammonia) (EC 6.3.4.16). Genes: carB (AQI70_26390, A0A117P251)
  hydrogencarbonate + L-glutamine + 2 ATP + H2O = carbamoyl phosphate + L-glutamate + 2 ADP + phosphate + 2 H(+) [RHEA:18633]
  hydrogencarbonate + NH4(+) + 2 ATP = carbamoyl phosphate + 2 ADP + phosphate + 2 H(+) [RHEA:18029]

Sub-pathway: L-arginine from L-ornithine and carbamoyl phosphate
Step 2 of 3: argininosuccinate synthase (EC 6.3.4.5). Genes: argG (AQI70_14700, A0A117PAN6), argG (AQI70_26875, A0A124GXR9)
  L-citrulline + L-aspartate + ATP = 2-(N(omega)-L-arginino)succinate + AMP + diphosphate + H(+) [RHEA:10932]
Step 3 of 3: argininosuccinate lyase (EC 4.3.2.1). Genes: argH (AQI70_26870, A0A124GXP7)
  2-(N(omega)-L-arginino)succinate = fumarate + L-arginine [RHEA:24020]

Not placed at a step:
Other members. Genes: argR (AQI70_26910, A0A117P1C3)

Pathway: L-arginine biosynthesis (amino-acid biosynthesis) in Streptomyces curacoi.
